Organism: Dioscorea dumetorum
Source: MapMan bin assignment (PLAZA 5.0)

Genes assigned to this bin (2):
- DDU509G0278
- DDU407G0019

MapMan bin: Chromatin organisation > nucleosome remodeling > other chromatin remodeling activities > Rad5/16-like group > chromatin remodeling factor (Ris1)
Identifier: 12.4.8.3.3
Parent bin: Chromatin organisation > nucleosome remodeling > other chromatin remodeling activities > Rad5/16-like group
